Cell cycle organisation > DNA replication > elongation > DNA polymerase epsilon complex > catalytic component POL2/POLE1
Phyllostachys edulis, MapMan bin assignment (PLAZA 5.0)

Identifier: 13.2.3.3.1
Parent bin: Cell cycle organisation > DNA replication > elongation > DNA polymerase epsilon complex

Genes assigned to this bin (3):
- PH02Gene41955
- PH02Gene30940
- PH02Gene45781
